Pantothenate and CoA biosynthesis - Lactococcus allomyrinae
KEGG pathway lact00770
Organism: Lactococcus allomyrinae (Prokaryotes > Bacteria > Bacilli > Lactococcus)
Derived from the reference map by orthology, which does not show that the pathway is active here.
Class: Metabolism > Metabolism of cofactors and vitamins

Coenzyme A biosynthesis, pantothenate => CoA (module M00120, complete in this genome):
(1) Pantothenate => D-4'-Phosphopantothenate. ATP + Pantothenate <=> ADP + D-4'-Phosphopantothenate (R03018, EC 2.7.1.33). Catalysed by type I pantothenate kinase: D7I46_02695.
(2) D-4'-Phosphopantothenate => (R)-4'-Phosphopantothenoyl-L-cysteine. CTP + D-4'-Phosphopantothenate + L-Cysteine <=> CMP + Diphosphate + (R)-4'-Phosphopantothenoyl-L-cysteine (R04231, EC 6.3.2.5). Catalysed by phosphopantothenate---cysteine ligase (CTP): D7I46_00290.
(3) (R)-4'-Phosphopantothenoyl-L-cysteine => Pantetheine 4'-phosphate. (R)-4'-Phosphopantothenoyl-L-cysteine <=> Pantetheine 4'-phosphate + CO2 (R03269, EC 4.1.1.36). Catalysed by phosphopantothenoylcysteine decarboxylase: coaC (D7I46_00285).
(4) Pantetheine 4'-phosphate <=> Dephospho-CoA. ATP + Pantetheine 4'-phosphate <=> Diphosphate + Dephospho-CoA (R03035, EC 2.7.7.3). Catalysed by pantetheine-phosphate adenylyltransferase: D7I46_09130.
(5) Dephospho-CoA => CoA. ATP + Dephospho-CoA <=> ADP + CoA (R00130, EC 2.7.1.24). Catalysed by dephospho-CoA kinase: D7I46_00610.

Further reactions:
2-Dehydropantoate <=> (R)-Pantoate. (R)-Pantoate + NADP+ <=> 2-Dehydropantoate + NADPH + H+ (R02472, EC 1.1.1.169). Catalysed by 2-dehydropantoate 2-reductase: D7I46_03305.
L-Valine <=> 3-Methyl-2-oxobutanoic acid. L-Valine + 2-Oxoglutarate <=> 3-Methyl-2-oxobutanoic acid + L-Glutamate (R01214, EC 2.6.1.42). Catalysed by branched-chain amino acid aminotransferase: D7I46_04335.
CoA + Apo-[acyl-carrier protein] => Acyl-carrier protein + Adenosine 3',5'-bisphosphate. CoA + Apo-[acyl-carrier protein] <=> Adenosine 3',5'-bisphosphate + Acyl-carrier protein (R01625, EC 2.7.8.7). Catalysed by holo-[acyl-carrier protein] synthase: D7I46_05445.
Pyruvate => (S)-2-Acetolactate. (S)-2-Acetolactate + CO2 <=> 2 Pyruvate (R00226, EC 2.2.1.6). Catalysed by acetolactate synthase I/II/III large subunit: D7I46_03815, alsS (D7I46_03870); acetolactate synthase I/III small subunit: ilvN (D7I46_03810).
(S)-2-Acetolactate => (R)-2,3-Dihydroxy-3-methylbutanoate. (R)-2,3-Dihydroxy-3-methylbutanoate + NADP+ <=> (S)-2-Acetolactate + NADPH + H+ (R04439, EC 1.1.1.86). Catalysed by ketol-acid reductoisomerase: ilvC (D7I46_03805).
(R)-2,3-Dihydroxy-3-methylbutanoate => 3-Methyl-2-oxobutanoic acid. (R)-2,3-Dihydroxy-3-methylbutanoate <=> 3-Methyl-2-oxobutanoic acid + H2O (R04441, EC 4.2.1.9). Catalysed by dihydroxy-acid dehydratase: ilvD (D7I46_03820).
Pantetheine => Pantetheine 4'-phosphate. ATP + Pantetheine <=> ADP + Pantetheine 4'-phosphate (R02971, EC 2.7.1.33). Catalysed by type I pantothenate kinase: D7I46_02695.
N-((R)-Pantothenoyl)-L-cysteine => (R)-4'-Phosphopantothenoyl-L-cysteine. ATP + N-((R)-Pantothenoyl)-L-cysteine <=> ADP + (R)-4'-Phosphopantothenoyl-L-cysteine (R04391, EC 2.7.1.33). Catalysed by type I pantothenate kinase: D7I46_02695.

Modules complete in this genome:
Valine/isoleucine biosynthesis, pyruvate => valine / 2-oxobutanoate => isoleucine (M00019)
Coenzyme A biosynthesis, pantothenate => CoA (M00120)
